O-Antigen nucleotide sugar biosynthesis - Streptomyces parvus
KEGG pathway spaz00541
Organism: Streptomyces parvus (Prokaryotes > Bacteria > Actinomycetota > Streptomyces)
Genes are placed on KEGG's reference pathway by orthology. The organism may not use every step.
Only part of this genome's gene assignments is listed here.
Class: Metabolism > Glycan biosynthesis and metabolism

## Reactions
  dTDP-glucose => dTDP-4-oxo-6-deoxy-D-glucose. dTDP-glucose <=> dTDP-4-oxo-6-deoxy-D-glucose + H2O (R06513, EC 4.2.1.46). Catalysed by dTDP-glucose 4,6-dehydratase: rfbB (ABXI76_00295).
  GDP-mannose => GDP-4-dehydro-6-deoxy-D-mannose. GDP-mannose <=> GDP-4-dehydro-6-deoxy-D-mannose + H2O (R00888, EC 4.2.1.47). Catalysed by GDPmannose 4,6-dehydratase: gmd (ABXI76_07415).
  UDP-N-acetyl-alpha-D-glucosamine <=> UDP-N-acetyl-D-mannosamine (R00420, EC 5.1.3.14). Catalysed by UDP-N-acetylglucosamine 2-epimerase (non-hydrolysing): wecB (ABXI76_09470).
  D-Mannose 1-phosphate <=> GDP-mannose. GTP + D-Mannose 1-phosphate <=> Diphosphate + GDP-mannose (R00885, EC 2.7.7.13). Catalysed by mannose-1-phosphate guanylyltransferase / phosphomannomutase: ABXI76_31985.
  D-Glucose 1-phosphate <=> UDP-glucose. UTP + D-Glucose 1-phosphate <=> Diphosphate + UDP-glucose (R00289, EC 2.7.7.9). Catalysed by UTP--glucose-1-phosphate uridylyltransferase: galU (ABXI76_22070).
  N-Acetyl-alpha-D-glucosamine 1-phosphate => UDP-N-acetyl-alpha-D-glucosamine. UTP + N-Acetyl-alpha-D-glucosamine 1-phosphate <=> Diphosphate + UDP-N-acetyl-alpha-D-glucosamine (R00416, EC 2.7.7.23). Catalysed by bifunctional UDP-N-acetylglucosamine pyrophosphorylase / glucosamine-1-phosphate N-acetyltransferase: glmU (ABXI76_22605).
